A KEGG organism pathway
Organism: Bifidobacterium pseudolongum (Prokaryotes > Bacteria > Actinomycetota > Bifidobacterium)
Projected from a reference pathway through KEGG orthologs, so not all of it need apply to this organism.

[Genes]
AH67_07855: endonuclease III [K10773; EC 3.2.2.-, 4.2.99.18]
AH67_03600: uracil-DNA glycosylase [K03648; EC 3.2.2.27]
AH67_00555: hypothetical protein [K01247; EC 3.2.2.21]
AH67_06230: exodeoxyribonuclease III [K01142; EC 3.1.11.2]
AH67_03805: hypothetical protein [K01972; EC 6.5.1.2]

Name of this pathway: Base excision repair - Bifidobacterium pseudolongum
KEGG pathway bpsp03410
Class: Genetic Information Processing > Replication and repair
